L-serine degradation

Organism: Dokdonia sp. MED134
Source: GCF_000152925Cyc (gene list; steps from MetaCyc) (computationally predicted pathway/genome database)

Identifier: SERDEG-PWY
Pathway class: L-serine Degradation
Expected taxonomic range: Fungi; Metazoa; Bacteria

Reactions in order:
1. L-serine => 2-aminoprop-2-enoate + H2O (RXN-15125)
2. 2-aminoprop-2-enoate => 2-iminopropanoate (RXN-15124; spontaneous)
3. 2-iminopropanoate + H2O => pyruvate + ammonium (EC 3.5.99.10; RXN-15127; spontaneous)

Genes (1): MED134_RS11840
